MapMan bin: RNA biosynthesis > DNA-dependent RNA polymerase (Pol) complexes > Pol I-V shared regulatory components > subunit 6
Species: Punica granatum
Database: MapMan bin assignment (PLAZA 5.0)
Identifier: 15.1.6.4
Parent bin: RNA biosynthesis > DNA-dependent RNA polymerase (Pol) complexes > Pol I-V shared regulatory components

Genes assigned to this bin (1):
- PGR102G2559
